EMBL GEMs Actibacterium mucosum KCTC 23349: Glycine, serine, alanine, and threonine metabolism
Organism: Actibacterium mucosum KCTC 23349
3 reactions and 3 genes.
The model file names no subsystems; reactions are grouped by the subsystem or pathway that their identifiers have in BiGG, VMH, KEGG or MetaCyc, so a group may be only a fragment of its pathway.

reaction | equation | compartment | EC | gene rule | PMID
HSDx | L-Homoserine + NAD+ ⇌ L-Aspartate 4-semialdehyde + H+ + NADH | cytosol | 1.1.1.3 | WP_035259036.1 | -
L-allo-Threonine Aldolase | L-Allo-threonine → Acetaldehyde + Glycine | cytosol | 4.1.2.5 | WP_035260358.1 or WP_035260481.1 | -
Threonine aldolase | L-Threonine → Acetaldehyde + Glycine | cytosol | 4.1.2.5 | WP_035260358.1 or WP_035260481.1 | -